DNA replication in Mycobacterium bourgelatii

Class: Genetic information processing. Proteins placed by automatic annotation (unreviewed entries).

Member: ribonucleoside-diphosphate reductase (EC 1.17.4.1). Genes: nrdF2 (MBOU_15430, A0A7I9YLE8), nrdE (MBOU_15400, A0A7I9YLK5)
  a 2'-deoxyribonucleoside 5'-diphosphate + [thioredoxin]-disulfide + H2O = a ribonucleoside 5'-diphosphate + [thioredoxin]-dithiol [RHEA:23252]
